Nitrotoluene degradation in [Eubacterium] eligens (metagenomic species pangenome msp_0029)
Subsystem of Gut microbiome atlas model msp_0029, a genome-scale metabolic model of [Eubacterium] eligens (metagenomic species pangenome msp_0029). It holds 3 reactions.
The model file names no subsystems; reactions are grouped by the subsystem or pathway that their identifiers have in BiGG, VMH, KEGG or MetaCyc, so a group may be only a fragment of its pathway.

1. rxn07804, EC 1.-.-.-
   2 NADPH + 2 H+ + Trinitrotoluene -> H2O + 2 NADP + 4-Hydroxylamino-2,6-dinitrotoluene  (cytosol)

2. rxn07807, EC 1.-.-.-
   2 NADH + 2 H+ + Trinitrotoluene -> H2O + 2 NAD + 4-Hydroxylamino-2,6-dinitrotoluene  (cytosol)

3. rxn07832, EC 1.-.-.-
   2 NADH + 2 H+ + Trinitrotoluene <-> H2O + 2 NAD + 2-Hydroxylamino-4,6-dinitrotoluene  (cytosol)